Pyridoxine 5'-phosphate biosynthesis in Mycolicibacterium obuense

Class: Cofactor biosynthesis. Proteins placed by automatic annotation (unreviewed entries).

Sub-pathway: pyridoxine 5'-phosphate from D-erythrose 4-phosphate
Step 3 of 5: phosphoserine transaminase (EC 2.6.1.52). Genes: serC (WN67_25440, A0A0M2JW82)
  O-phospho-L-serine + 2-oxoglutarate = 3-phosphooxypyruvate + L-glutamate [RHEA:14329]
  4-(phosphooxy)-L-threonine + 2-oxoglutarate = (R)-3-hydroxy-2-oxo-4-phosphooxybutanoate + L-glutamate [RHEA:16573]
